L-leucine biosynthesis in Candidatus Weimeria bifida

Class: Amino-acid biosynthesis. Proteins placed by automatic annotation (unreviewed entries).

Sub-pathway: L-leucine from 3-methyl-2-oxobutanoate
Step 1 of 4: 2-isopropylmalate synthase (EC 2.3.3.13). Genes: leuA (FRC54_08285, A0A6N7J1Q2)
  3-methyl-2-oxobutanoate + acetyl-CoA + H2O = (2S)-2-isopropylmalate + CoA + H(+) [RHEA:21524]
Step 2 of 4: 3-isopropylmalate dehydratase (EC 4.2.1.33). Genes: leuC (FRC54_02095, A0A6N7IWX5), leuD (FRC54_02090, A0A6N7IXP9)
  (2R,3S)-3-isopropylmalate = (2S)-2-isopropylmalate [RHEA:32287]
Step 3 of 4: 3-isopropylmalate dehydrogenase (EC 1.1.1.85). Genes: leuB (FRC54_04560, A0A6N7J023)
  (2R,3S)-3-isopropylmalate + NAD(+) = 4-methyl-2-oxopentanoate + CO2 + NADH [RHEA:32271]
Step 4 of 4: branched-chain-amino-acid transaminase (EC 2.6.1.42). Genes: FRC54_04845 (A0A6N7IYC7)
  L-valine + 2-oxoglutarate = 3-methyl-2-oxobutanoate + L-glutamate [RHEA:24813]
  L-isoleucine + 2-oxoglutarate = (S)-3-methyl-2-oxopentanoate + L-glutamate [RHEA:24801]
  L-leucine + 2-oxoglutarate = 4-methyl-2-oxopentanoate + L-glutamate [RHEA:18321]
